Hexose metabolism in Anaerocolumna sedimenticola

Class: Carbohydrate metabolism. Proteins placed by automatic annotation (unreviewed entries).

Member: aldose 1-epimerase (EC 5.1.3.3). Genes: Ana3638_10945 (A0A6P1TJC4)
  alpha-D-glucose = beta-D-glucose [RHEA:10264]
